AMP biosynthesis via de novo pathway in Sphingopyxis fribergensis

Class: Purine metabolism. Proteins placed by automatic annotation (unreviewed entries).

Sub-pathway: AMP from IMP
Step 1 of 2: adenylosuccinate synthase (EC 6.3.4.4). Genes: purA (SKP52_04715, A0A0A7PCX8)
  IMP + L-aspartate + GTP = N(6)-(1,2-dicarboxyethyl)-AMP + GDP + phosphate + 2 H(+) [RHEA:15753]
Step 2 of 2: adenylosuccinate lyase (EC 4.3.2.2). Genes: purB (SKP52_09925, A0A0A7PLT4)
  (2S)-2-[5-amino-1-(5-phospho-beta-D-ribosyl)imidazole-4-carboxamido]succinate = 5-amino-1-(5-phospho-beta-D-ribosyl)imidazole-4-carboxamide + fumarate [RHEA:23920]
  N(6)-(1,2-dicarboxyethyl)-AMP = fumarate + AMP [RHEA:16853]
